Glycolysis in Orientia tsutsugamushi str. Gilliam

Class: Carbohydrate degradation. Proteins placed by automatic annotation (unreviewed entries).

Sub-pathway: D-glyceraldehyde 3-phosphate from glycerone phosphate
Step 1 of 1: triose-phosphate isomerase (EC 5.3.1.1). Genes: tpiA (GILLIAM_00258, A0A2U3QQB0)
  D-glyceraldehyde 3-phosphate = dihydroxyacetone phosphate [RHEA:18585]

Sub-pathway: pyruvate from D-glyceraldehyde 3-phosphate
Step 2 of 5: phosphoglycerate kinase (EC 2.7.2.3). Genes: pgk (GILLIAM_00972, A0A0F3MA53)
  (2R)-3-phosphoglycerate + ATP = (2R)-3-phospho-glyceroyl phosphate + ADP [RHEA:14801]
